LPS lipid A biosynthesis in Gluconacetobacter takamatsuzukensis

Class: Bacterial outer membrane biogenesis. Proteins placed by automatic annotation (unreviewed entries).

Member: UDP-N-acetylglucosamine diphosphorylase (EC 2.7.7.23); glucosamine-1-phosphate N-acetyltransferase (EC 2.3.1.157). Genes: glmU (HLH27_07285, A0A7W4PNX9)
  N-acetyl-alpha-D-glucosamine 1-phosphate + UTP + H(+) = UDP-N-acetyl-alpha-D-glucosamine + diphosphate [RHEA:13509]
  alpha-D-glucosamine 1-phosphate + acetyl-CoA = N-acetyl-alpha-D-glucosamine 1-phosphate + CoA + H(+) [RHEA:13725]
Member: UDP-3-O-(3-hydroxymyristoyl)glucosamine N-acyltransferase (EC 2.3.1.191). Genes: lpxD (HLH27_06595, A0A7W4KD33)
  a UDP-3-O-[(3R)-3-hydroxyacyl]-alpha-D-glucosamine + a (3R)-hydroxyacyl-[ACP] = a UDP-2-N,3-O-bis[(3R)-3-hydroxyacyl]-alpha-D-glucosamine + holo-[ACP] + H(+) [RHEA:53836]
Member: lipid-A-disaccharide synthase (EC 2.4.1.182). Genes: lpxB (HLH27_13245, A0A7W4PQ57)
  a lipid X + a UDP-2-N,3-O-bis[(3R)-3-hydroxyacyl]-alpha-D-glucosamine = a lipid A disaccharide + UDP + H(+) [RHEA:67828]
